# Predicted complex DOLPP1-FAM193B-GPR183-NRXN3
Organism: Homo sapiens
Complex Portal accession: CPX-21496

Components:
GPR183 (G protein-coupled receptor 183, UniProt P32249)
DOLPP1 (Dolichyldiphosphatase 1, UniProt Q86YN1)
FAM193B (Protein FAM193B, UniProt Q96PV7)
NRXN3 (Neurexin-3, UniProt Q9Y4C0)

hu.MAP: huMAP3_13939.1
Evidence: machine learning method evidence used in automatic assertion (ECO:0008004)